A KEGG organism pathway
Organism: Actinia tenebrosa (Australian red waratah sea anemone) (Eukaryotes > Animals > other Eumetazoa > Cnidarians)
The steps and any description are KEGG's general ones. This genome's genes are matched to them by orthology.

Interactions and regulation (reference wiring, genes placed by orthology)
* The complex of 116297036 [ATRIP] + 116302561 [ATR] phosphorylates 116301424 [FANCM].
* 116301424 [FANCM] binds 116289618 [FAAP24] and 116308439 [APITD1]/116291190 [STRA13].
* 116289618 [FAAP24] binds 116296010 [TELO2].
* 116296010 [TELO2] activates 116302561 [ATR].

Genes
* 116297036: ATR-interacting protein-like [K10905]
* 116302561: serine/threonine-protein kinase ATR-like [K06640; EC 2.7.11.1]
* 116301424: Fanconi anemia group M protein homolog [K10896]
* 116289618: Fanconi anemia core complex-associated protein 24-like [K10898]
* 116308439: centromere protein S-like [K11511]
* 116291190: centromere protein X-like [K15360]
* 116296010: telomere length regulation protein TEL2 homolog [K11137]
* 116297272: transcription factor HES-1-B-like [K06054]
* 116297278: transcription factor HES-1-B-like [K06054]
* 116297286: transcription factor HES-4-A-like [K06054]
* 116304935: transcription factor HES-2-like [K06054]
* 116298224: enhancer of split mgamma protein-like [K06054]
* 116299045: transcription factor HES-1-like [K06054]
* 116286955: uncharacterized protein LOC116286955 [K10993]
* 116299728: Fanconi anemia group [K10890]

The pathway described above: Fanconi anemia pathway - Actinia tenebrosa (Australian red waratah sea anemone)
KEGG pathway aten03460
Class: Genetic Information Processing > Replication and repair
